A KEGG organism pathway
Organism: Acinetobacter baylyi (Prokaryotes > Bacteria > other Gammaproteobacteria > Acinetobacter)
Genes are placed on KEGG's reference pathway by orthology. The organism may not use every step.

[Reaction sequence 1]
1. L-Aspartate => 4-Phospho-L-aspartate. ATP + L-Aspartate <=> ADP + 4-Phospho-L-aspartate (R00480, EC 2.7.2.4). Catalysed by aspartate kinase: lysC (ACIAD1252).
2. 4-Phospho-L-aspartate => L-Aspartate 4-semialdehyde. L-Aspartate 4-semialdehyde + Orthophosphate + NADP+ <=> 4-Phospho-L-aspartate + NADPH + H+ (R02291, EC 1.2.1.11). Catalysed by aspartate-semialdehyde dehydrogenase: asd (ACIAD0479).
3. L-Aspartate 4-semialdehyde <=> L-Homoserine. L-Homoserine + NAD+ <=> L-Aspartate 4-semialdehyde + NADH + H+ (R01773, EC 1.1.1.3). Catalysed by homoserine dehydrogenase: hom (ACIAD0264). Alternatively: L-Homoserine + NADP+ <=> L-Aspartate 4-semialdehyde + NADPH + H+ (R01775, EC 1.1.1.3). Catalysed by homoserine dehydrogenase: hom.
4. L-Homoserine => O-Phospho-L-homoserine. ATP + L-Homoserine <=> ADP + O-Phospho-L-homoserine (R01771, EC 2.7.1.39). Catalysed by phosphoserine / homoserine phosphotransferase: ACIAD0834; homoserine kinase type II: ACIAD3403.
5. O-Phospho-L-homoserine => L-Threonine. O-Phospho-L-homoserine + H2O <=> L-Threonine + Orthophosphate (R01466, EC 4.2.3.1). Catalysed by threonine synthase: thrC (ACIAD0263).

[Reaction sequence 2]
1. 3-Phospho-D-glycerate <=> 3-Phosphonooxypyruvate. 3-Phospho-D-glycerate + NAD+ <=> 3-Phosphonooxypyruvate + NADH + H+ (R01513, EC 1.1.1.95). Catalysed by D-3-phosphoglycerate dehydrogenase / 2-oxoglutarate reductase: serA (ACIAD3302).
2. 3-Phosphonooxypyruvate <=> O-Phospho-L-serine. O-Phospho-L-serine + 2-Oxoglutarate <=> 3-Phosphonooxypyruvate + L-Glutamate (R04173, EC 2.6.1.52). Catalysed by phosphoserine aminotransferase: serC (ACIAD2647).
3. O-Phospho-L-serine => L-Serine. O-Phospho-L-serine + H2O <=> L-Serine + Orthophosphate (R00582, EC 3.1.3.3). Catalysed by phosphoserine phosphatase: serB (ACIAD3567); phosphoserine / homoserine phosphotransferase: ACIAD0834.

[Reaction sequence 3]
1. Choline => Betaine aldehyde. Choline + Acceptor <=> Betaine aldehyde + Reduced acceptor (R01025, EC 1.1.99.1). Catalysed by choline dehydrogenase: betA (ACIAD1008).
2. Betaine aldehyde => Betaine. Betaine aldehyde + NAD+ + H2O <=> Betaine + NADH + 2 H+ (R02565, EC 1.2.1.8). Catalysed by betaine-aldehyde dehydrogenase: betB (ACIAD1009). Alternatively: Betaine aldehyde + NADP+ + H2O <=> Betaine + NADPH + 2 H+ (R02566, EC 1.2.1.8). Catalysed by betaine-aldehyde dehydrogenase: betB.

[Reaction sequence 4 (genes listed for only part of it)]
1. Betaine => N,N-Dimethylglycine. Reaction R13016. No gene is listed for this step.
2. N,N-Dimethylglycine => Sarcosine. Reaction R01564 or R01565 or R13028. No gene is listed for this step.
3. Sarcosine => Glycine. Sarcosine + H2O + Oxygen <=> Glycine + Formaldehyde + Hydrogen peroxide (R00610, EC 1.5.3.1). Catalysed by sarcosine oxidase, subunit alpha: soxA (ACIAD2550); sarcosine oxidase, subunit beta: soxB (ACIAD2552); sarcosine oxidase, subunit delta: soxD (ACIAD2551); sarcosine oxidase, subunit gamma: ACIAD2549. Alternatively: Sarcosine + Tetrahydrofolate + Oxygen <=> Glycine + 5,10-Methylenetetrahydrofolate + Hydrogen peroxide (R12967, EC 1.5.3.24). Catalysed by sarcosine oxidase, subunit alpha: soxA; sarcosine oxidase, subunit beta: soxB; sarcosine oxidase, subunit delta: soxD; sarcosine oxidase, subunit gamma: ACIAD2549.
4. Glycine <=> L-Serine. 5,10-Methylenetetrahydrofolate + Glycine + H2O <=> Tetrahydrofolate + L-Serine (R00945, EC 2.1.2.1). Catalysed by glycine hydroxymethyltransferase: glyA (ACIAD2255).
5. L-Serine => Pyruvate. L-Serine <=> Pyruvate + Ammonia (R00220, EC 4.3.1.19). Catalysed by threonine dehydratase: ilvA (ACIAD1357).

[Further reactions]
  L-Aspartate 4-semialdehyde => L-2,4-Diaminobutanoate. L-Glutamate + L-Aspartate 4-semialdehyde <=> 2-Oxoglutarate + L-2,4-Diaminobutanoate (R06977, EC 2.6.1.76). Catalysed by diaminobutyrate-2-oxoglutarate transaminase: dat (ACIAD1210).
  Dihydrolipoylprotein => Lipoylprotein. Dihydrolipoylprotein + NAD+ <=> Lipoylprotein + NADH + H+ (R03815, EC 1.8.1.4). Catalysed by dihydrolipoyl dehydrogenase: acoL (ACIAD1020), lpd (ACIAD2874), ACIAD3145.
  L-2,4-Diaminobutanoate => 1,3-Diaminopropane. L-2,4-Diaminobutanoate <=> 1,3-Diaminopropane + CO2 (R07650, EC 4.1.1.86). Catalysed by L-2,4-diaminobutyrate decarboxylase: ddc (ACIAD1211).
  L-Threonine => 2-Oxobutanoate. L-Threonine <=> 2-Oxobutanoate + Ammonia (R00996, EC 4.3.1.19). Catalysed by threonine dehydratase: ilvA.
  D-Serine <=> Pyruvate. D-Serine <=> Pyruvate + Ammonia (R00221, EC 4.3.1.18). Catalysed by D-serine dehydratase: dsdA (ACIAD1048).
  L-Serine => Phosphatidylserine. CDP-diacylglycerol + L-Serine <=> CMP + Phosphatidylserine (R01800, EC 2.7.8.8). Catalysed by CDP-diacylglycerol---serine O-phosphatidyltransferase: pssA (ACIAD3149).
  L-Serine => L-Tryptophan. L-Serine + Indoleglycerol phosphate <=> L-Tryptophan + D-Glyceraldehyde 3-phosphate + H2O (R02722, EC 4.2.1.20). Catalysed by tryptophan synthase alpha chain: trpA (ACIAD0642); tryptophan synthase beta chain: trpB (ACIAD0636).
  D-Glycerate <=> Hydroxypyruvate. D-Glycerate + NAD+ <=> Hydroxypyruvate + NADH + H+ (R01388, EC 1.1.1.29, 1.1.1.81). Catalysed by glycerate dehydrogenase: ACIAD1301; glyoxylate/hydroxypyruvate/2-ketogluconate reductase: tkrA (ACIAD1327).
  D-Glycerate <=> Hydroxypyruvate. D-Glycerate + NADP+ <=> Hydroxypyruvate + NADPH + H+ (R01392, EC 1.1.1.79, 1.1.1.81). Catalysed by glyoxylate/hydroxypyruvate/2-ketogluconate reductase: tkrA.
  D-Glycerate => 2-Phospho-D-glycerate. D-Glycerate + ATP <=> 2-Phospho-D-glycerate + ADP (R08572, EC 2.7.1.165). Catalysed by glycerate 2-kinase: glxK (ACIAD2850).
  2-Phospho-D-glycerate <=> 3-Phospho-D-glycerate (R01518, EC 5.4.2.12). Catalysed by 2,3-bisphosphoglycerate-independent phosphoglycerate mutase: gpmI (ACIAD0256).

[Other genes on the map]
  gcvH (ACIAD1876): glycine cleavage system H protein [K02437]

Name of this pathway: Glycine, serine and threonine metabolism - Acinetobacter baylyi
KEGG pathway aci00260
Class: Metabolism > Amino acid metabolism

[Modules complete in this genome]
  Serine biosynthesis, glycerate-3P => serine (M00020)
  Threonine biosynthesis, aspartate => homoserine => threonine (M00018)
  Betaine biosynthesis, choline => betaine (M00555)
